Adenosylcobalamin biosynthesis in Zooshikella ganghwensis

Class: Cofactor biosynthesis. Proteins placed by automatic annotation (unreviewed entries).

Sub-pathway: adenosylcobalamin from cob(II)yrinate a,c-diamide
Step 2 of 7: corrinoid adenosyltransferase (EC 2.5.1.17). Genes: cobO (B9G39_16095, A0A4P9VRY9)
  2 cob(II)alamin + reduced [electron-transfer flavoprotein] + 2 ATP = 2 adenosylcob(III)alamin + 2 triphosphate + oxidized [electron-transfer flavoprotein] + 3 H(+) [RHEA:28671]
  2 cob(II)yrinate a,c diamide + reduced [electron-transfer flavoprotein] + 2 ATP = 2 adenosylcob(III)yrinate a,c-diamide + 2 triphosphate + oxidized [electron-transfer flavoprotein] + 3 H(+) [RHEA:11528]

Sub-pathway: precorrin-2 from uroporphyrinogen III
Step 1 of 1: uroporphyrinogen-III C-methyltransferase (EC 2.1.1.107); precorrin-2 dehydrogenase (EC 1.3.1.76); sirohydrochlorin ferrochelatase (EC 4.99.1.4). Genes: cobA (B9G39_12530, A0A4P9VNZ5)
  uroporphyrinogen III + 2 S-adenosyl-L-methionine = precorrin-2 + 2 S-adenosyl-L-homocysteine + H(+) [RHEA:32459]
  precorrin-2 + NAD(+) = sirohydrochlorin + NADH + 2 H(+) [RHEA:15613]
  siroheme + 2 H(+) = sirohydrochlorin + Fe(2+) [RHEA:24360]
